fructan degradation

Organism: Arabidopsis lyrata
Source: AlyrataCyc enzyme list, placed on PMN pathways by enzyme name (computationally predicted pathway/genome database)

Reactions in order:
1. a levan + H2O => D-fructofuranose + sucrose (EC 3.2.1.-; RXN-12220)
   no enzyme is linked to this step in the database
2. 6G,6-kestotetraose + H2O <=> 6G-kestotriose + D-fructose (EC 3.2.1.-; RXN-1863)
   no enzyme is linked to this step in the database
3. 1-kestotriose + H2O => D-fructofuranose + sucrose (EC 3.2.1.80; RXN-1841)
   enzyme: fructan 1-exohydrolase, encoded by AL1G63120

Genes (1): AL1G63120

Identifier: PWY-862
Synonyms: fructan mobilization
Pathway class: Sugar Biosynthesis; Polysaccharide Degradation
Expected taxonomic range: Embryophyta
Evidence in the reference record: computational

Summary (from the reference record of this pathway):
Fructans are soluble linear or branched polymers of fructose that have β-2,1- or β-2,6-linkage. They are among the few abundant storage carbohydrates in plants and are accumulated in roots, tubers, bulbs, stems, leaves, and seeds. In addition to their function as storage carbohydrates, fructans may have functions involved in drought and cold tolerance. Fructans are mobilized (or degraded) to fructose in the vacuole where they were initially accumulated. In plants, the degradation of fructans is catalyzed by fructan 1-exohydrolase which hydrolyzes the β-2,1-linkages and /or fructan 6-exohydrolase which hydrolyzes the β-2,6-linkages. The released fructose re-enters cell metabolism in the cytosol. Defoliation of grasses by grazing, mowing and cutting requires that they rejuvenate and regrow for survival. This kind of regrowth is a poorly understood phenomenon; temperate grasses which accumulate fructans, when defoliated induce the activity of fructan exohydrolases. This enzyme degrades fructans to provide the carbon source for regrowth [PMID 21317211]
